One subsystem of EMBL GEMs Roseovarius azorensis DSM 100674, a genome-scale metabolic model of Roseovarius azorensis DSM 100674: 11 reactions and 11 genes.
The model file names no subsystems; reactions are grouped by the subsystem or pathway that their identifiers have in BiGG, VMH, KEGG or MetaCyc, so a group may be only a fragment of its pathway.

1. 2-dehydro-3-deoxy-phosphogluconate aldolase, EC 4.1.2.55
   2-Dehydro-3-deoxy-D-gluconate 6-phosphate → Glyceraldehyde 3-phosphate + Pyruvate  (cytosol)
   Genes: WP_093038724.1

2. Transaldolase, EC 2.2.1.2
   Glyceraldehyde 3-phosphate + Sedoheptulose 7-phosphate ⇌ D-Erythrose 4-phosphate + D-Fructose 6-phosphate  (cytosol)
   Genes: WP_093037804.1

3. Sedoheptulose 1,7-bisphosphate D-glyceraldehyde-3-phosphate-lyase, EC 4.1.2.13
   Sedoheptulose 1,7-bisphosphate ⇌ Dihydroxyacetone phosphate + D-Erythrose 4-phosphate  (cytosol)
   Genes: WP_093031189.1

4. Transketolase, EC 2.2.1.1
   D-Erythrose 4-phosphate + D-Xylulose 5-phosphate ⇌ D-Fructose 6-phosphate + Glyceraldehyde 3-phosphate  (cytosol)
   Genes: WP_093031977.1 or (WP_093038648.1 and WP_093038650.1)

5. Transketolase, EC 2.2.1.1
   Alpha-D-Ribose 5-phosphate + D-Xylulose 5-phosphate ⇌ Glyceraldehyde 3-phosphate + Sedoheptulose 7-phosphate  (cytosol)
   Genes: WP_093031977.1 or (WP_093038648.1 and WP_093038650.1)

6. Glucose 6-phosphate dehydrogenase, EC 1.1.1.49
   D-Glucose 6-phosphate + NADP+ ⇌ 6-phospho-D-glucono-1,5-lactone + H+ + NADPH  (cytosol)
   Genes: WP_093033602.1

7. 6-phosphogluconolactonase, EC 3.1.1.31
   6-phospho-D-glucono-1,5-lactone + H2O → 6-Phospho-D-gluconate + H+  (cytosol)
   Genes: WP_093033599.1

8. Phosphogluconate dehydrogenase, EC 1.1.1.44
   6-Phospho-D-gluconate + NADP+ → CO2 + NADPH + D-Ribulose 5-phosphate  (cytosol)
   Genes: WP_093033525.1

9. Ribulose 5-phosphate 3-epimerase, EC 5.1.3.1
   D-Ribulose 5-phosphate ⇌ D-Xylulose 5-phosphate  (cytosol)
   Genes: WP_093034898.1

10. Glucose 6 phosphate isomerase, EC 5.3.1.9
   D-Glucose 6-phosphate ⇌ Beta D glucose 6 phosphate  (cytosol)
   Genes: WP_093033596.1

11. Beta-D-Glucose-6-phosphate NADP+ 1-oxoreductase, EC 1.1.1.49
   NADP+ + Beta D glucose 6 phosphate → 6-phospho-D-glucono-1,5-lactone + H+ + NADPH  (cytosol)
   Genes: WP_093033602.1

Genes: WP_093038724.1, WP_093031189.1, WP_093033602.1, WP_093033596.1, WP_093033525.1, WP_093033599.1, WP_093034898.1, WP_093037804.1, WP_093031977.1, WP_093038648.1, WP_093038650.1

Subsystem: Pentose phosphate pathway